Organism: Winogradskyella epiphytica. Proteins placed by automatic annotation (unreviewed entries).

Sub-pathway: (S)-3-hydroxy-3-methylglutaryl-CoA from (R)-mevalonate
Step 1 of 1: hydroxymethylglutaryl-CoA reductase (EC 1.1.1.88). Genes: DFQ11_101215 (A0A2V4XL40)
  (R)-mevalonate + 2 NAD(+) + CoA = (3S)-3-hydroxy-3-methylglutaryl-CoA + 2 NADH + 2 H(+) [RHEA:14833]

Pathway: (R)-mevalonate degradation (metabolic intermediate metabolism) in Winogradskyella epiphytica.
